UMP biosynthesis via salvage pathway in Halocatena pleomorpha

Class: Pyrimidine metabolism. Proteins placed by automatic annotation (unreviewed entries).

Sub-pathway: UMP from uridine
Step 1 of 1: uridine/cytidine kinase (EC 2.7.1.48). Genes: EIK79_01030 (A0A3P3RIV2)
  cytidine + ATP = CMP + ADP + H(+) [RHEA:24674]
  uridine + ATP = UMP + ADP + H(+) [RHEA:16825]

Sub-pathway: uracil from uridine (phosphorylase route)
Step 1 of 1: uridine phosphorylase (EC 2.4.2.3); pyrimidine-nucleoside phosphorylase (EC 2.4.2.2). Genes: udp (EIK79_08550, A0A3P3RC45)
  uridine + phosphate = alpha-D-ribose 1-phosphate + uracil [RHEA:24388]

Sub-pathway: UMP from uracil
Step 1 of 1: uracil phosphoribosyltransferase (EC 2.4.2.9). Genes: upp (EIK79_08385, A0A3P3RDK3)
  UMP + diphosphate = 5-phospho-alpha-D-ribose 1-diphosphate + uracil [RHEA:13017]
